Flavobacterium_sp_S1_bc01_testmultiplegenomes (TheMEMOLab/SalmonMicrobialGenomeAtlas_SMGA): Glyoxylate and dicarboxylate metabolism
Organism: Flavobacterium sp. S1
5 reactions and 7 genes.

reaction | equation | compartment | EC | gene rule | PMID
FDH: Formate Dehydrogenase | Formate + Nicotinamide adenine dinucleotide -> Carbon dioxide + Nicotinamide adenine dinucleotide - reduced | cytosol | 1.2.1.2 | Flavobacterium_sp._S1_bc01__testmultiplegenomes.RAST.CDS.2358 | -
GLFRDO: glu-L[c]:ferredoxin oxidoreductase (transaminating) | Oxidized ferredoxin + 2 L-glutamate <-> 2-Oxoglutarate + Reduced ferredoxin + L-glutamine | cytosol | - | Flavobacterium_sp._S1_bc01__testmultiplegenomes.RAST.CDS.2479 | -
GLXS: Glyoxylate synthase, reversible | Coenzyme A + proton + L-malate <-> Acetyl-CoA + glyoxylate + Water | cytosol | - | Flavobacterium_sp._S1_bc01__testmultiplegenomes.RAST.CDS.166 or Flavobacterium_sp._S1_bc01__testmultiplegenomes.RAST.CDS.1720 | -
GLXO1: Glyoxylate Oxidase | glyoxylate + Water + Nicotinamide adenine dinucleotide -> 2 proton + Nicotinamide adenine dinucleotide - reduced + oxalate(2-) | cytosol | - | Flavobacterium_sp._S1_bc01__testmultiplegenomes.RAST.CDS.3237 or Flavobacterium_sp._S1_bc01__testmultiplegenomes.RAST.CDS.2976 | -
PGLYCP: Phosphoglycolate Phosphatase | 2-phosphonatoglycolate(3-) + Water -> glycolate + hydrogenphosphate | cytosol | 3.1.3.18 | Flavobacterium_sp._S1_bc01__testmultiplegenomes.RAST.CDS.229 | -